AGORA2 Staphylococcus capitis SK14: Fatty acid oxidation
Organism: Staphylococcus capitis SK14
22 reactions and 17 genes.

1. acetyl-CoA C-acyltransferase (butanoyl-CoA) (r) (ACACT2r), EC 2.3.1.16
   Acetyl-CoA + Butanoyl-CoA ⇌ 3-Oxohexanoyl-CoA + Coenzyme A  (cytosol)
   Genes: (STACA0001_RS05875 or STACA0001_RS03880) or (STACA0001_RS03880 or WP_002434102.1 or WP_002433385.1 or STACA0001_RS05875)

2. acetyl-CoA C-acyltransferase (hexanoyl-CoA) (r) (ACACT3r), EC 2.3.1.16
   Acetyl-CoA + Hexanoyl-CoA (n-C6:0CoA) ⇌ 3-Oxooctanoyl-CoA + Coenzyme A  (cytosol)
   Genes: STACA0001_RS03880 or STACA0001_RS05875

3. acetyl-CoA C-acyltransferase (octanoyl-CoA) (r) (ACACT4r), EC 2.3.1.16
   Acetyl-CoA + Octanoyl-CoA (n-C8:0CoA) ⇌ 3-Oxodecanoyl-CoA + Coenzyme A  (cytosol)
   Genes: STACA0001_RS03880 or STACA0001_RS05875

4. acetyl-CoA C-acyltransferase (decanoyl-CoA) (r) (ACACT5r), EC 2.3.1.16
   Acetyl-CoA + Decanoyl-CoA (n-C10:0CoA) ⇌ 3-Oxododecanoyl-CoA + Coenzyme A  (cytosol)
   Genes: STACA0001_RS05875 or STACA0001_RS03880

5. acetyl-CoA C-acyltransferase (dodecanoyl-CoA) (r) (ACACT6r), EC 2.3.1.16
   Acetyl-CoA + Dodecanoyl-CoA (n-C12:0CoA) ⇌ 3-Oxotetradecanoyl-CoA + Coenzyme A  (cytosol)
   Genes: STACA0001_RS03880 or STACA0001_RS05875

6. acetyl-CoA C-acyltransferase (tetradecanoyl-CoA) (r) (ACACT7r), EC 2.3.1.16
   Acetyl-CoA + Tetradecanoyl-CoA (n-C14:0CoA) ⇌ 3-oxopalmitoyl-CoA(4-) + Coenzyme A  (cytosol)
   Genes: STACA0001_RS03880 or STACA0001_RS05875

7. O-Acylcarnitine acylhydrolase (ACAH)
   Water + O-Acylcarnitine ⇌ R total + L-Carnitine + proton  (cytosol)
   Genes: STACA0001_RS09320

8. Acetyl Coenzyme A Carboxylase (ACCOAC), EC 6.4.1.2
   Acetyl-CoA + ATP + Bicarbonate → ADP + proton + Malonyl-CoA + hydrogenphosphate  (cytosol)
   Genes: STACA0001_RS10810 or STACA0001_RS10805

9. Malonyl Coenzyme A-Acp Transacylase (MCOATA), EC 2.3.1.85
   acyl carrier protein + Malonyl-CoA ⇌ Coenzyme A + Malonyl-[acyl-carrier protein]  (cytosol)
   Genes: STACA0001_RS08015 or WP_002435219.1

10. Acetyl Coenzyme A Acp Transacylase (ACOATA), EC 2.3.1.38
   acyl carrier protein + Acetyl-CoA ⇌ Acetyl-ACP + Coenzyme A  (cytosol)
   Genes: STACA0001_RS02365 and (STACA0001_RS07390 or STACA0001_RS02370)

11. fatty-acid-CoA thioesterase (hexadecanoate) (FACOAE160), EC 3.1.2.2, 3.1.2.22
   Water + Palmitoyl-CoA (n-C16:0CoA) → Coenzyme A + proton + Hexadecanoate (n-C16:0)  (cytosol)
   Genes: WP_002433572.1

12. fatty-acid-CoA thioesterase (octadecanoate) (FACOAE180), EC 3.1.2.2
   Water + Stearoyl-CoA (n-C18:0CoA) → Coenzyme A + proton + octadecanoate (n-C18:0)  (cytosol)
   Genes: WP_002433572.1

13. fatty-acid-CoA thioesterase (octadecenoate) (FACOAE181)
   Water + Octadecenoyl-CoA (n-C18:1CoA) → Coenzyme A + proton + octadecenoate (n-C18:1)  (cytosol)
   Genes: WP_002433572.1

14. (3S)-3-Hydroxyacyl-CoA:NAD+ oxidoreductase (HACLCOAOR)
   (S)-3-Hydroxyacyl-CoA + Nicotinamide adenine dinucleotide ⇌ 3-Oxoacyl-CoA + proton + Nicotinamide adenine dinucleotide - reduced  (cytosol)
   Genes: WP_002432345.1 or STACA0001_RS01305

15. Palmitoyl Coenzyme A Hydrolase (HMR_0350), EC 3.1.2.2
   Water + alpha-Linolenoyl-CoA → Coenzyme A + proton + alpha-linolenate  (cytosol)
   Genes: WP_002433572.1

16. Palmitoyl Coenzyme A Hydrolase (HMR_0362), EC 3.1.2.2
   Water + timnodonyl coenzyme A → Coenzyme A + proton + timnodonic acid C20:5, n-3  (cytosol)
   Genes: WP_002433572.1

17. Palmitoyl Coenzyme A Hydrolase (HMR_0378), EC 3.1.2.2
   cervonyl coenzyme A + Water → Coenzyme A + cervonic acid, C22:6 n-3 + proton  (cytosol)
   Genes: WP_002433572.1

18. Palmitoyl Coenzyme A Hydrolase (HMR_0398), EC 3.1.2.2
   Water + linoleic coenzyme A → Coenzyme A + proton + linoleate  (cytosol)
   Genes: WP_002433572.1

19. Palmitoyl Coenzyme A Hydrolase (HMR_0402), EC 3.1.2.2
   Water + gamma-linolenoyl-CoA(4-) → Coenzyme A + proton + gamma-linolenate  (cytosol)
   Genes: WP_002433572.1

20. Palmitoyl Coenzyme A Hydrolase (HMR_0406), EC 3.1.2.2
   dihomo-gamma-linolenyl coenzyme A + Water → Coenzyme A + dihomo-gamma-linolenic acid (n-6) + proton  (cytosol)
   Genes: WP_002433572.1

21. Palmitoyl Coenzyme A Hydrolase (HMR_0410), EC 3.1.2.2
   arachidonoyl-CoA(4-) + Water → arachidonate + Coenzyme A + proton  (cytosol)
   Genes: WP_002433572.1

22. Palmitoyl-CoA:retinol O-acyltransferase (PCOAAT)
   O2 + Palmitoyl-CoA (n-C16:0CoA) + All-trans-Retinol → Retinyl Palmitate + Coenzyme A + Water  (cytosol)
   Genes: STACA0001_RS03805 or WP_002433310.1